Glycerophospholipid metabolism - Sinorhizobium prairiense
KEGG pathway spre00564
Organism: Sinorhizobium prairiense (Prokaryotes > Bacteria > Alphaproteobacteria > Sinorhizobium)
Genes are placed on KEGG's reference pathway by orthology. The organism may not use every step.
Only part of this genome's gene assignments is listed here.
Class: Metabolism > Lipid metabolism

## Reactions
  CDP-diacylglycerol => Phosphatidylglycerophosphate. CDP-diacylglycerol + sn-Glycerol 3-phosphate <=> CMP + Phosphatidylglycerophosphate (R01801, EC 2.7.8.5). Catalysed by CDP-diacylglycerol---glycerol-3-phosphate 3-phosphatidyltransferase: pgsA (N0Q91_12090).
  CDP-diacylglycerol => Phosphatidylcholine. CDP-diacylglycerol + Choline <=> CMP + Phosphatidylcholine (R05794, EC 2.7.8.24). Catalysed by phosphatidylcholine synthase: pcs (N0Q91_09215).
